SRR22360836_bin.4 (ParkinsonLab/Chicken_microbiome): Phenylalanine, tyrosine and tryptophan biosynthesis
Organism: Massilicoli timonensis
3 reactions.
The model file names no subsystems; reactions are grouped by the subsystem or pathway that their identifiers have in BiGG, VMH, KEGG or MetaCyc, so a group may be only a fragment of its pathway.

1. ATP:shikimate 3-phosphotransferase (rxn01739_c0), EC 2.7.1.71
   ATP + Shikimate -> H+ + ADP + 3-phosphoshikimate  (cytosol)

2. Shikimate:NADP+ 3-oxidoreductase (rxn01740_c0), EC 1.1.1.25
   NADP + Shikimate <-> H+ + NADPH + 3-Dehydroshikimate  (cytosol)

3. 3-Dehydroquinate hydro-lyase (rxn02213_c0), EC 4.2.1.10
   5-Dehydroquinate -> H2O + 3-Dehydroshikimate  (cytosol)